# C7J9G0
Organism: Oryza sativa Japonica Group

Ligands in cell-cell communication lists:
Os01g0801500: listed by PlantPhoneDB; from orthologs
Os01g0827700: listed by PlantPhoneDB; from orthologs
Os05g0495900: listed by PlantPhoneDB; from orthologs
Os09g0482200: listed by PlantPhoneDB; from orthologs
Q0JI31: listed by PlantPhoneDB; from orthologs
Q8S5X7: listed by PlantPhoneDB; from orthologs